Adenosylcobalamin biosynthesis in Caballeronia temeraria

Class: Cofactor biosynthesis. Proteins placed by automatic annotation (unreviewed entries).

Sub-pathway: cob(II)yrinate a,c-diamide from precorrin-2 (aerobic route)
Step 1 of 10: precorrin-2 C(20)-methyltransferase (EC 2.1.1.130). Genes: AWB76_03227 (A0A158AY34)
  precorrin-2 + S-adenosyl-L-methionine = precorrin-3A + S-adenosyl-L-homocysteine + H(+) [RHEA:16841]

Sub-pathway: cob(II)yrinate a,c-diamide from sirohydrochlorin (anaerobic route)
Step 6 of 10: cobalt-precorrin-5B (C(1))-methyltransferase (EC 2.1.1.195). Genes: cbiD (AWB76_03231, A0A158AWN7)
  Co-precorrin-5B + S-adenosyl-L-methionine = Co-precorrin-6A + S-adenosyl-L-homocysteine [RHEA:26285]

Sub-pathway: adenosylcobalamin from cob(II)yrinate a,c-diamide
Step 2 of 7: corrinoid adenosyltransferase (EC 2.5.1.17). Genes: AWB76_03218 (A0A158AWV0)
  2 cob(II)yrinate a,c diamide + reduced [electron-transfer flavoprotein] + 2 ATP = 2 adenosylcob(III)yrinate a,c-diamide + 2 triphosphate + oxidized [electron-transfer flavoprotein] + 3 H(+) [RHEA:11528]
  2 cob(II)alamin + reduced [electron-transfer flavoprotein] + 2 ATP = 2 adenosylcob(III)alamin + 2 triphosphate + oxidized [electron-transfer flavoprotein] + 3 H(+) [RHEA:28671]
Step 5 of 7: adenosylcobinamide-phosphate guanylyltransferase (EC 2.7.7.62); adenosylcobinamide kinase (EC 2.7.1.156). Genes: AWB76_00096 (A0A157Z3U6)
  adenosylcob(III)inamide phosphate + GTP + H(+) = adenosylcob(III)inamide-GDP + diphosphate [RHEA:22712]
  adenosylcob(III)inamide + ATP = adenosylcob(III)inamide phosphate + ADP + H(+) [RHEA:15769]
  adenosylcob(III)inamide + GTP = adenosylcob(III)inamide phosphate + GDP + H(+) [RHEA:15765]
Step 7 of 7: adenosylcobinamide-GDP ribazoletransferase (EC 2.7.8.26). Genes: cobS (AWB76_00091, A0A157Z271)
  alpha-ribazole 5'-phosphate + adenosylcob(III)inamide-GDP = adenosylcob(III)alamin 5'-phosphate + GMP + H(+) [RHEA:23560]
  alpha-ribazole + adenosylcob(III)inamide-GDP = adenosylcob(III)alamin + GMP + H(+) [RHEA:16049]

Not placed at a step:
Member: threonine-phosphate decarboxylase (EC 4.1.1.81). Genes: AWB76_00094 (A0A157Z3S5)
  O-phospho-L-threonine + H(+) = (R)-1-aminopropan-2-yl phosphate + CO2 [RHEA:11492]
Other members. Genes: cobD (AWB76_00095, A0A157Z2B1), cobQ (AWB76_00097, A0A157Z2H7), AWB76_03233 (A0A158AWJ0), AWB76_03228 (A0A158AX09), AWB76_03230 (A0A158AX18), AWB76_03232 (A0A158AX79), AWB76_03226 (A0A158AXF5), cobD (AWB76_04273, A0A158BJF7)
